L-lysine biosynthesis IV in Penicillium italicum
Subsystem of Pitalicum (Penicillium-GEMs), a genome-scale metabolic model of Penicillium italicum. It holds 7 reactions and 7 genes.
The model file names no subsystems; reactions are grouped by the subsystem or pathway that their identifiers have in BiGG, VMH, KEGG or MetaCyc, so a group may be only a fragment of its pathway.

1. no name ENZRXN3O-368 (RXN3O-127)
   L-glutamate + (S)-2-amino-6-oxohexanoate + NADPH + H+ → L-saccharopine + NADP+ + H2O  (CCO-CYTOSOL)
   Genes: KGO78496.1

2. no name ENZRXN3O-1235 (1.5.1.7-RXN)
   L-saccharopine + NAD+ + H2O → H+ + NADH + 2-oxoglutarate + L-lysine  (CCO-CYTOSOL)
   Genes: KGO64014.1

3. no name ENZRXN-582 (HOMOCITRATE-SYNTHASE-RXN)
   H2O + 2-oxoglutarate + acetyl-CoA → CoA + H+ + (2R)-homocitrate  (CCO-CYTOSOL)
   Genes: KGO69631.1

4. no name ENZRXN3O-321 (RXN3O-1983)
   (2R)-homocitrate → H2O + cis-homoaconitate  (CCO-CYTOSOL)
   Genes: KGO69594.1

5. no name ENZRXN-15959 (HOMOACONITATE-HYDRATASE-RXN)
   H2O + cis-homoaconitate → (1R,2S)-homoisocitrate  (CCO-CYTOSOL)
   Genes: KGO70126.1

6. no name ENZRXN-7009 (RXN-7970)
   (1R,2S)-homoisocitrate + NAD+ → 2-oxoadipate + NADH + CO2  (CCO-CYTOSOL)
   Genes: KGO77232.1

7. no name ENZRXN-12878 (2-AMINOADIPATE-AMINOTRANSFERASE-RXN)
   L-2-aminoadipate + 2-oxoglutarate ⇌ L-glutamate + 2-oxoadipate  (CCO-CYTOSOL)
   Genes: KGO75614.1

Genes: KGO78496.1, KGO64014.1, KGO69631.1, KGO69594.1, KGO75614.1, KGO70126.1, KGO77232.1